Streptomycin biosynthesis - Gimesia aquarii
KEGG pathway gaw00521
Organism: Gimesia aquarii (Prokaryotes > Bacteria > Planctomycetota > Gimesia)
The steps and any description are KEGG's general ones. This genome's genes are matched to them by orthology.
Only part of this genome's gene assignments is listed here.
Class: Metabolism > Biosynthesis of other secondary metabolites

## dTDP-L-Rha biosynthesis, Glc-1P => dTDP-L-Rha (module M00793, complete in this genome)
(1) D-Glucose 1-phosphate => dTDP-glucose. dTTP + D-Glucose 1-phosphate <=> Diphosphate + dTDP-glucose (R02328, EC 2.7.7.24). Catalysed by glucose-1-phosphate thymidylyltransferase: rmlA1 (V144x_10980).
(2) dTDP-glucose => dTDP-4-oxo-6-deoxy-D-glucose. dTDP-glucose <=> dTDP-4-oxo-6-deoxy-D-glucose + H2O (R06513, EC 4.2.1.46). Catalysed by dTDP-glucose 4,6-dehydratase: rffG (V144x_33950).
(3) dTDP-4-oxo-6-deoxy-D-glucose <=> dTDP-4-dehydro-beta-L-rhamnose (R06514, EC 5.1.3.13). Catalysed by dTDP-4-dehydrorhamnose 3,5-epimerase: rmlC (V144x_23650).
(4) dTDP-4-dehydro-beta-L-rhamnose => dTDP-L-rhamnose. Reaction R02777.

## Further reactions
- D-Glucose 1-phosphate <=> D-Glucose 6-phosphate (R08639, EC 5.4.2.2). Catalysed by phosphoglucomutase: pgcA (V144x_49750); phosphomannomutase / phosphoglucomutase: algC_1 (V144x_16640).
- D-Glucose 6-phosphate <=> 1D-myo-Inositol 3-phosphate (R07324, EC 5.5.1.4). Catalysed by myo-inositol-1-phosphate synthase: ino1 (V144x_49740).
- 1D-myo-Inositol 3-phosphate => myo-Inositol. 1D-myo-Inositol 3-phosphate + H2O <=> myo-Inositol + Orthophosphate (R01187, EC 3.1.3.25). Catalysed by myo-inositol-1(or 4)-monophosphatase: suhB (V144x_46570).
- D-Glucose => D-Glucose 6-phosphate. ATP + D-Glucose <=> ADP + D-Glucose 6-phosphate (R00299, EC 2.7.1.2). Catalysed by glucokinase: glcK_1 (V144x_06160), glcK_2 (V144x_10570), glcK_3 (V144x_41330).

## Modules complete in this genome
- dTDP-L-Rha biosynthesis, Glc-1P => dTDP-L-Rha (M00793)
